MapMan bin: Carbohydrate metabolism > sucrose metabolism > degradation > hexokinase
Species: Anthoceros agrestis
Database: MapMan bin assignment (PLAZA 5.0)
Identifier: 3.1.4.3
Parent bin: Carbohydrate metabolism > sucrose metabolism > degradation

Genes assigned to this bin (2):
- AagrBONN_evm.TU.Sc2ySwM_340.333
- AagrBONN_evm.TU.Sc2ySwM_344.2214
